Target: Nectin4
Organism: Rattus norvegicus (translated from human by orthology)
Identifier: A0A8I5YBQ6

Regulation collected from pathway and interaction resources:
- Nectin1 acts on Nectin4 [CellCall, CellChatDB, CellPhoneDB, DIP, HINT, HPMR, HPRD, IntAct, Lit-BM-17, SPIKE, Wang, connectomeDB2020; PMID 23027581, 11544254, 22902367, 21982860, 12011057]
- A0A0G2KA71 acts on Nectin4 [CellCall, Cellinker, Lit-BM-17, Wang; PMID 32589946, 21982860]
- Nectin4 acts on Nectin4 [Cellinker, DIP, HINT, IntAct, connectomeDB2020; PMID 11544254, 22902367]
- Cd34 acts on Nectin4 [Cellinker; PMID 32589946]
- Gucy2e (Retinal guanylyl cyclase 1) acts on Nectin4 [Cellinker; PMID 32589946]
- Signalling regulators without a cited paper, each activates Nectin4: Adam17 [Wang]
- Signalling regulators without a cited paper, each acts on Nectin4: Papln [Fantom5, STRING, iTALK]
- A0A0G2JSI8 regulates transcription of Nectin4 [HTRIdb; PMID 20610535]